Organism: Marinomonas mediterranea MMB-1. Proteins placed by automatic annotation (unreviewed entries).

Sub-pathway: L-seryl-tRNA(Sec) from L-serine and tRNA(Sec)
Step 1 of 1: serine--tRNA ligase (EC 6.1.1.11). Genes: serS (Marme_1351, F2JWF1)
  tRNA(Ser) + L-serine + ATP = L-seryl-tRNA(Ser) + AMP + diphosphate + H(+) [RHEA:12292]
  tRNA(Sec) + L-serine + ATP = L-seryl-tRNA(Sec) + AMP + diphosphate + H(+) [RHEA:42580]

Pathway: selenocysteinyl-tRNA(Sec) biosynthesis (aminoacyl-trna biosynthesis) in Marinomonas mediterranea MMB-1.
